A KEGG organism pathway
Organism: Proteus appendicitidis (Prokaryotes > Bacteria > Enterobacteria > Proteus)
Projected from a reference pathway through KEGG orthologs, so not all of it need apply to this organism.
Only part of this genome's gene assignments is listed here.

Genes:
rnc (QQS39_13195): ribonuclease III [K03685; EC 3.1.26.3]
orn (QQS39_01370): oligoribonuclease [K13288; EC 3.1.-.-]

The pathway described above: Ribosome biogenesis in eukaryotes - Proteus appendicitidis
KEGG pathway papp03008
Class: Genetic Information Processing > Translation

Ribosomes are the cellular factories responsible for making proteins. In eukaryotes, ribosome biogenesis involves the production and correct assembly of four rRNAs and about 80 ribosomal proteins. It requires hundreds of factors not present in the mature particle. In the absence of these proteins, ribosome biogenesis is stalled and cell growth is terminated even under optimal growth conditions. The primary pre-rRNA transcript is assembled into the 90S pre-ribosome, which contains both 40S and 60S assembly factors. Within this complex, the pre-rRNA is cleaved. pre-60S ribosomes are subjected to several sequential processing steps in the nucleoplasm involving numerous assembly intermediates before it is exported to the cytoplasm and matured into the 60S ribosomal subunit. The pre-40S ribosome is matured to the small ribosomal subunit in the cytoplasm by cleavage.
